EMBL GEMs Terracidiphilus gabretensis S55: Membrane Metabolism
Organism: Terracidiphilus gabretensis S55
13 reactions and 4 genes.
The model file names no subsystems; reactions are grouped by the subsystem or pathway that their identifiers have in BiGG, VMH, KEGG or MetaCyc, so a group may be only a fragment of its pathway.

- 3 H+ + (S)-Methylmalonyl-CoA + 2 Nicotinamide adenine dinucleotide phosphate - reduced + Arachidic acid -> CO2 + Coenzyme A + H2O + 2 Nicotinamide adenine dinucleotide phosphate + Methyl behenic acid in the cytosol. FASm220, encoded by WP_058188399.1.
- 3 H+ + (S)-Methylmalonyl-CoA + 2 Nicotinamide adenine dinucleotide phosphate - reduced + Methyl behenic acid -> CO2 + Coenzyme A + H2O + 2 Nicotinamide adenine dinucleotide phosphate + Dimethyl lignoceric acid in the cytosol. FASm240, encoded by WP_058188399.1.
- 3 H+ + (S)-Methylmalonyl-CoA + 2 Nicotinamide adenine dinucleotide phosphate - reduced + Dimethyl lignoceric acid -> CO2 + Coenzyme A + H2O + 2 Nicotinamide adenine dinucleotide phosphate + Tri-methyl hexacosanoate in the cytosol. FASm260, encoded by WP_058188399.1.
- 3 H+ + (S)-Methylmalonyl-CoA + 2 Nicotinamide adenine dinucleotide phosphate - reduced + Tri-methyl hexacosanoate -> CO2 + Coenzyme A + H2O + 2 Nicotinamide adenine dinucleotide phosphate + Tetra-methyl octacosanoate in the cytosol. FASm280, encoded by WP_058188399.1.
- 2 H+ + 2 Tetra-methyl octacosanoate + Phthiocerol A -> 2 H2O + Phthiocerol dimycocerosate A (Mtb) in the cytosol. PDIMAS, no gene assigned.
- 5 L Glutamyl L alanine -> L-Alanine + 5-Oxoproline in the cytosol. GGLUCT2, no gene assigned.
- Acyl carrier protein + Arachidyl coenzyme A <-> Coenzyme A + Eicosanoyl-ACP (n-C20:0) in the cytosol. ARACHTA, no gene assigned.
- 14 H+ + 2 Malonyl-CoA + 2 (S)-Methylmalonyl-CoA + 10 Nicotinamide adenine dinucleotide phosphate - reduced + Eicosanoyl-ACP (n-C20:0) -> 2 CO2 + 4 Coenzyme A + 5 H2O + 10 Nicotinamide adenine dinucleotide phosphate + Phthiocerol precursor bound ACP in the cytosol. PREPTHS, encoded by WP_058188399.1 and WP_058188400.1 and WP_058188402.1.
- H2O + Phthiocerol precursor bound ACP -> Acyl carrier protein + H+ + Phthiocerol precursor in the cytosol. PREPHACPH, no gene assigned.
- Acyl carrier protein + Phthiocerol precursor bound coenzyme A <-> Coenzyme A + Phthiocerol precursor bound ACP in the cytosol. PREPTTA, no gene assigned.
- ATP + Coenzyme A + Phthiocerol precursor -> AMP + Diphosphate + Phthiocerol precursor bound coenzyme A in the cytosol. FACOALPREPH, encoded by WP_058188319.1.
- H+ + Phthiocerol precursor -> CO2 + Phthiodolone in the cytosol. PHTHDLS, no gene assigned.
- S-Adenosyl-L-methionine + Nicotinamide adenine dinucleotide phosphate - reduced + Phthiodolone -> S-Adenosyl-L-homocysteine + Nicotinamide adenine dinucleotide phosphate + Phthiocerol A in the cytosol. PHTHS, no gene assigned.